Organism: Zea mays M162W
Source: MaizeGDB_E2P2_M162W E2P2 pathway table (computationally predicted pathway/genome database)

Reactions in order:
1. L-tetrahomomethionine + 2 dioxygen + 2 reduced [NADPH-hemoprotein reductase] => 3 H2O + CO2 + 2 oxidized [NADPH-hemoprotein reductase] + (E)-7-(methylthio)heptanaldoxime (EC 1.14.14)
   no enzyme is linked to this step in the database
2. (E)-7-(methylthio)heptanaldoxime + dioxygen + a reduced [NADPH-hemoprotein reductase] => 1-aci-nitro-7-(methylsulfanyl)heptane + H2O + an oxidized [NADPH-hemoprotein reductase]
   no enzyme is linked to this step in the database
3. 1-aci-nitro-7-(methylsulfanyl)heptane + glutathione => (E)-1-(glutathion-S-yl)-N-hydroxy-ω-(methylsulfanyl)heptan-1-imine + H2O (spontaneous)
4. (E)-1-(glutathion-S-yl)-N-hydroxy-ω-(methylsulfanyl)heptan-1-imine + H2O => (E)-1-(L-cysteinylglycin-S-yl)-N-hydroxy-ω-(methylsulfanyl)heptan-1-imine + L-glutamate (EC 3.4.19.16)
   enzyme: glucosinolate gamma-glutamyl hydrolase, encoded by Zm00033ab056100, Zm00033ab105070, Zm00033ab198850, Zm00033ab219110, Zm00033ab229860
5. (E)-1-(L-cysteinylglycin-S-yl)-N-hydroxy-ω-(methylsulfanyl)heptan-1-imine + H2O => 7-(methylthio)heptyl-thiohydroximate + L-seryl-glycine (EC 4.4.1)
   no enzyme is linked to this step in the database
6. UDP-α-D-glucose + 7-(methylthio)heptyl-thiohydroximate => H+ + 6-(methylthio)hexyldesulfoglucosinolate + UDP (EC 2.4.1.195)
   no enzyme is linked to this step in the database
7. 6-(methylthio)hexyldesulfoglucosinolate + 3'-phosphoadenylyl-sulfate => adenosine 3',5'-bisphosphate + H+ + 6-(methylthio)hexyl-glucosinolate (EC 2.8.2)
   enzyme: enzyme, encoded by Zm00033ab055850
8. 6-(methylthio)hexyl-glucosinolate + dioxygen + NADPH + H+ => 6-methylsulfinylhexyl-glucosinolate + H2O + NADP+ (EC 1.14.13.237)
   enzyme: aliphatic glucosinolate S-oxygenase, encoded by Zm00033ab000480, Zm00033ab024090, Zm00033ab024530, Zm00033ab316290, Zm00033ab316300

Genes (11): Zm00033ab056100, Zm00033ab105070, Zm00033ab198850, Zm00033ab219110, Zm00033ab229860, Zm00033ab055850, Zm00033ab000480, Zm00033ab024090, Zm00033ab024530, Zm00033ab316290, Zm00033ab316300

The pathway described above is: glucosinolate biosynthesis from tetrahomomethionine

Identifier: PWYQT-4473
Pathway class: Glucosinolate Biosynthesis
Linked pathways: 8-(methylsulfanyl)-2-oxooctanoate -> aliphatic glucosinolate biosynthesis, side chain elongation cycle
Evidence in the reference record: experimental
References: PMID 19483696, 20303821, 18799661

Summary (from the reference record of this pathway):
Glucosinolates are nitrogen and sulfur containing secondary metabolites found mainly in the order Capparales, which includes crop plants such as oilseed rape, and the model plant Arabidopsis of the Brassicaceae family. Glucosinolates play an important role in plant defense. They also give the typical sharp taste and odor to many members of the Brassicaceae family such as mustard. Glucosinolates are derived from amino acids including methionine, phenylalanine and tyrosine, or tryptophan and are grouped into aliphatic, aromatic, and indolic glucosinolates, respectively. Most of our knowledge on glucosinolate metabolism came from studies in Arabidopsis. Arabidopsis accumulates over 30 different glucosinolates, of which the majority are aliphatic glucosinolates derived from chain elongated methionine (range from homomethionine to hexahomomethionine) (compare aliphatic glucosinolate biosynthesis, side chain elongation cycle). The profile of these glucosinolates varies a lot among Arabidopsis ecotypes, a result of allelic variation of the genes involved in glucosinolate biosynthesis. The conversion of aldoxime to thiohydroximate in glucosinolate biosynthesis involves the incorporation of reduced sulfur. Cysteine was previously suggested to be the sulfur-donor. Recent evidence indicates, however, glutathione is more likely to be the sulfur-donating molecule [PMID 19483696].
